L-phenylalanine biosynthesis in Allomesorhizobium camelthorni

Class: Amino-acid biosynthesis. Proteins placed by automatic annotation (unreviewed entries).

Sub-pathway: phenylpyruvate from prephenate
Step 1 of 1: prephenate dehydratase (EC 4.2.1.51). Genes: G6N73_12565 (A0A6G4WBP0)
  prephenate + H(+) = 3-phenylpyruvate + CO2 + H2O [RHEA:21648]
